Organism: Musa balbisiana
Source: MbalbisianaCyc enzyme list, placed on PMN pathways by enzyme name (computationally predicted pathway/genome database)

Steps:
1. ammonium + L-glutamate + ATP => H+ + L-glutamine + ADP + phosphate (EC 6.3.1.2)
   enzyme: glutamine synthetase, encoded by ITC1587_BCHR9_G26381, ITC1587_BCHR9_G26554, ITC1587_BCHRUN_RANDOM_G34656, ITC1587_BCHR3_G05824, ITC1587_BCHR3_G05994, ITC1587_BCHRUN_RANDOM_G37508, ITC1587_BCHR3_G07318, ITC1587_BCHR1_G01332, ITC1587_BCHR1_G01969, ITC1587_BCHR8_G24755

Genes (10): ITC1587_BCHR9_G26381, ITC1587_BCHR9_G26554, ITC1587_BCHRUN_RANDOM_G34656, ITC1587_BCHR3_G05824, ITC1587_BCHR3_G05994, ITC1587_BCHRUN_RANDOM_G37508, ITC1587_BCHR3_G07318, ITC1587_BCHR1_G01332, ITC1587_BCHR1_G01969, ITC1587_BCHR8_G24755

Pathway name: L-glutamine biosynthesis I

Identifier: GLNSYN-PWY
Synonyms: L-glutamine - L-glutamate pathway
Pathway class: Ammonia Assimilation; L-glutamine Biosynthesis
Part of: ammonia assimilation cycle I
Linked pathways: L-glutamate -> L-glutamate Biosynthesis
Evidence in the reference record: experimental

Summary (from the reference record of this pathway):
In addition to be a building block for protein synthesis, glutamine, along with glutamate, asparagine, and aspartate are used to transport nitrogen through out the plant, and they represent 70% total free amino acids in Arabidopsis. Nitrogen is first assimilated from the soil into glutamine and glutamate via glutamine synthetase and glutamate synthase, and later into aspartate and asparagine via aspartate aminotransferase and asparagine synthetase. Plants have two types of glutamine synthetase isoenzymes: one located in the cytosol (GS1) and the other in the chloroplast (GS2). The Arabidopsis GS1 is encoded by a small family of five genes, whereas GS2 is encoded by a single gene. GS1 is the major form of glutamine synthetase detected in the root. In leaves, both GS1 and GS2 are abundant. GS1 is induced by sucrose. GS2 is induced by light (indeed phytochrome) and sucrose. The sucrose-inductions of GS1 and GS2 are at both mRNA and enzyme activity levels. In contrast, amino acids (aspartate, asparagine, glutamate and glutamine) were shown to have an antagonistic effect on the sucrose-induction of GS1 and GS2. Thus, the metabolic regulation of GS1 and GS2 in plant is controlled by the relative ratio of carbon versus nitrogen[PMID 10482686].
